Pathway: Mismatch repair - Thermaerobacter sp. FW80
KEGG pathway thef03430
Organism: Thermaerobacter sp. FW80 (Prokaryotes > Bacteria > Clostridia > Thermaerobacter)
Genes are placed on KEGG's reference pathway by orthology. The organism may not use every step.
Class: Genetic Information Processing > Replication and repair

[Genes]
* mutS (E1B22_09035): DNA mismatch repair protein MutS [K03555]
* E1B22_07845: endonuclease MutS2 [K07456]
* mutL (E1B22_09040): DNA mismatch repair endonuclease MutL [K03572]
* pcrA (E1B22_05015): DNA helicase PcrA [K03657; EC 5.6.2.4]
* xseA (E1B22_09510): exodeoxyribonuclease VII large subunit [K03601; EC 3.1.11.6]
* xseB (E1B22_09505): exodeoxyribonuclease VII small subunit [K03602; EC 3.1.11.6]
* recJ (E1B22_09835): single-stranded-DNA-specific exonuclease RecJ [K07462; EC 3.1.-.-]
* ssb (E1B22_03565): single-stranded DNA-binding protein [K03111]
* dnaN (E1B22_03680): DNA polymerase III subunit beta [K02338; EC 2.7.7.7]
* dnaX (E1B22_03840): DNA polymerase III subunit gamma/tau [K02343; EC 2.7.7.7]
* holA (E1B22_02665): DNA polymerase III subunit delta [K02340; EC 2.7.7.7]
* E1B22_03910: DNA polymerase III subunit delta' [K02341; EC 2.7.7.7]
